Sphingolipid metabolism in Penicillium roqueforti FM164

Class: Lipid metabolism. Proteins placed by automatic annotation (unreviewed entries).

Other members. Genes: PROQFM164_S02g000931 (W6Q4C8), PROQFM164_S02g002189 (W6Q5S0), PROQFM164_S04g000769 (W6QGE6)
